Tricarboxylic acid cycle in Sugiyamaella lignohabitans

Class: Carbohydrate metabolism. Proteins placed by automatic annotation (unreviewed entries).

Sub-pathway: succinate from succinyl-CoA (ligase route)
Step 1 of 1: succinate--CoA ligase (ADP-forming) (EC 6.2.1.5). Genes: LSC2 (AWJ20_681, A0A161HKS2), LSC1 (AWJ20_688, A0A167D3L9)
  succinate + ATP + CoA = succinyl-CoA + ADP + phosphate [RHEA:17661]

Sub-pathway: fumarate from succinate (eukaryal route)
Step 1 of 1: succinate dehydrogenase (EC 1.3.5.1). Genes: SDH1 (AWJ20_4699, A0A167E825), SDH2 (AWJ20_2469, A0A167F5K0)
  a quinone + succinate = fumarate + a quinol [RHEA:40523]
